1,4-dihydroxy-2-naphthoate biosynthesis in Cerasibacillus terrae

Class: Quinol/quinone metabolism. Proteins placed by automatic annotation (unreviewed entries).

Sub-pathway: 1,4-dihydroxy-2-naphthoate from chorismate
Step 1 of 7: isochorismate synthase (EC 5.4.4.2). Genes: menF (FHP05_14450, A0A5C8NGS4)
  chorismate = isochorismate [RHEA:18985]
Step 2 of 7: 2-succinyl-5-enolpyruvyl-6-hydroxy-3-cyclohexene-1-carboxylic-acid synthase (EC 2.2.1.9). Genes: menD (FHP05_14455, A0A5C8NFD4)
  isochorismate + 2-oxoglutarate + H(+) = 5-enolpyruvoyl-6-hydroxy-2-succinyl-cyclohex-3-ene-1-carboxylate + CO2 [RHEA:25593]
Step 3 of 7: 2-succinyl-6-hydroxy-2,4-cyclohexadiene-1-carboxylate synthase (EC 4.2.99.20). Genes: menH (FHP05_14460, A0A5C8NGX7)
  5-enolpyruvoyl-6-hydroxy-2-succinyl-cyclohex-3-ene-1-carboxylate = (1R,6R)-6-hydroxy-2-succinyl-cyclohexa-2,4-diene-1-carboxylate + pyruvate [RHEA:25597]
Step 4 of 7: o-succinylbenzoate synthase (EC 4.2.1.113). Genes: menC (FHP05_09465, A0A5C8NTN3)
  (1R,6R)-6-hydroxy-2-succinyl-cyclohexa-2,4-diene-1-carboxylate = 2-succinylbenzoate + H2O [RHEA:10196]
Step 5 of 7: o-succinylbenzoate--CoA ligase (EC 6.2.1.26). Genes: menE (FHP05_14470, A0A5C8NH97)
  2-succinylbenzoate + ATP + CoA = 2-succinylbenzoyl-CoA + AMP + diphosphate [RHEA:17009]
Step 6 of 7: 1,4-dihydroxy-2-naphthoyl-CoA synthase (EC 4.1.3.36). Genes: menB (FHP05_14465, A0A5C8NIC9)
  2-succinylbenzoyl-CoA + H(+) = 1,4-dihydroxy-2-naphthoyl-CoA + H2O [RHEA:26562]
